Pentose phosphate pathway in Litoreibacter halocynthiae

Class: Carbohydrate degradation. Proteins placed by automatic annotation (unreviewed entries).

Sub-pathway: D-ribose 5-phosphate from D-ribulose 5-phosphate (non-oxidative stage)
Step 1 of 1: ribose-5-phosphate isomerase (EC 5.3.1.6). Genes: rpiA (BDE40_1544, A0A4R7LGI3)
  aldehydo-D-ribose 5-phosphate = D-ribulose 5-phosphate [RHEA:14657]

Sub-pathway: D-glyceraldehyde 3-phosphate and beta-D-fructose 6-phosphate from D-ribose 5-phosphate and D-xylulose 5-phosphate (non-oxidative stage)
Step 2 of 3: transaldolase (EC 2.2.1.2). Genes: tal (BDE40_2032, A0A4R7LII1)
  D-sedoheptulose 7-phosphate + D-glyceraldehyde 3-phosphate = D-erythrose 4-phosphate + beta-D-fructose 6-phosphate [RHEA:17053]

Sub-pathway: D-ribulose 5-phosphate from D-glucose 6-phosphate (oxidative stage)
Step 1 of 3: glucose-6-phosphate dehydrogenase (NADP(+)) (EC 1.1.1.49); glucose-6-phosphate dehydrogenase [NAD(P)(+)] (EC 1.1.1.363). Genes: zwf (BDE40_1188, A0A4R7LP55)
  D-glucose 6-phosphate + NADP(+) = 6-phospho-D-glucono-1,5-lactone + NADPH + H(+) [RHEA:15841]
Step 2 of 3: 6-phosphogluconolactonase (EC 3.1.1.31). Genes: pgl (BDE40_1187, A0A4R7LS65)
  6-phospho-D-glucono-1,5-lactone + H2O = 6-phospho-D-gluconate + H(+) [RHEA:12556]
Step 3 of 3: phosphogluconate dehydrogenase (NADP(+)-dependent, decarboxylating) (EC 1.1.1.44). Genes: BDE40_2287 (A0A4V3EW46)
  6-phospho-D-gluconate + NADP(+) = D-ribulose 5-phosphate + CO2 + NADPH [RHEA:10116]
